Organism: Methyloceanibacter caenitepidi Gela4, genome GCF_000828475.1 (Alphaproteobacteria); 10 of 12 orthologous groups of one pathway present.

- MetL1, Aspartate kinase (COG0527; EC 2.7.2.4): GL4_RS15865 (WP_045368960.1, 430 aa)
- Asd, Aspartate-semialdehyde dehydrogenase (COG0136; EC 1.2.1.11): GL4_RS00435 (WP_045363329.1, 342 aa)
- DapA, 4-hydroxy-tetrahydrodipicolinate synthase (COG0329; EC 4.3.3.7): GL4_RS09390 (WP_045366907.1, 292 aa)
- DapB, 4-hydroxy-tetrahydrodipicolinate reductase (COG0289; EC 1.17.1.8): GL4_RS01430 (WP_244462659.1, 268 aa)
- DapD, Tetrahydrodipicolinate N-succinyltransferase (COG2171; EC 2.3.1.117): GL4_RS03770 (WP_045364707.1, 280 aa)
- DapF, Diaminopimelate epimerase (COG0253; EC 5.1.1.7): GL4_RS00325 (WP_045363301.1, 290 aa)
- LysA, Diaminopimelate decarboxylase (COG0019; EC 4.1.1.20): GL4_RS00020 (WP_045363212.1, 427 aa), GL4_RS12175 (WP_045367946.1, 397 aa)
- ARO8, 2-aminoadipate aminotransferase (COG1167; EC 2.6.1.39): GL4_RS05455 (WP_045365381.1, 483 aa)
- LysX, LysW-2-aminoadipate ligase (COG0189; EC 6.3.2.43): GL4_RS00905 (WP_045363526.1, 301 aa), GL4_RS02245 (WP_045364087.1, 315 aa), GL4_RS08630 (WP_244462594.1, 311 aa)
- Lys2b, 2-aminoadipate reductase (COG3320; EC 1.2.1.31): GL4_RS02330 (WP_052464056.1, 1079 aa)
Not found in this genome: AbgB (COG1473), Saccharopine reductase (COG1748)

Pathway or system: Lysine biosynthesis.
